One subsystem of EMBL GEMs Gordonia hirsuta DSM 44140 NBRC 16056, a genome-scale metabolic model of Gordonia hirsuta DSM 44140 NBRC 16056: 26 reactions and 19 genes.
The model file names no subsystems; reactions are grouped by the subsystem or pathway that their identifiers have in BiGG, VMH, KEGG or MetaCyc, so a group may be only a fragment of its pathway.

1. Acetaldehyde reversible transport
   Acetaldehyde [extracellular space] ⇌ Acetaldehyde [cytosol]
   Genes: none (spontaneous)

2. N-acetylneuraminate proton symport
   N-Acetylneuraminate [extracellular space] + H+ [extracellular space] → N-Acetylneuraminate [cytosol] + H+ [cytosol]
   Genes: WP_005938190.1

3. L alanine reversible transport via proton symport
   L-Alanine [extracellular space] + H+ [extracellular space] ⇌ L-Alanine [cytosol] + H+ [cytosol]
   Genes: WP_005939560.1

4. L arganine reversible transport via proton symport
   L-Arginine [extracellular space] + H+ [extracellular space] → L-Arginine [cytosol] + H+ [cytosol]
   Genes: WP_005942515.1

5. ARGtiDF
   L-Arginine [extracellular space] ⇌ L-Arginine [cytosol]
   Genes: WP_005942584.1

6. Benzoate transport (diffusion)
   Benzoate [extracellular space] ⇌ Benzoate [cytosol]
   Genes: none (spontaneous)

7. CO2 transporter via diffusion
   CO2 [extracellular space] ⇌ CO2 [cytosol]
   Genes: none (spontaneous)

8. Deoxyuridine transport in via proton symport
   Deoxyuridine [extracellular space] + H+ [extracellular space] → Deoxyuridine [cytosol] + H+ [cytosol]

9. Ethanolamine transport via diffusion  extracellular
   Ethanolamine [extracellular space] ⇌ Ethanolamine [cytosol]

10. Formate transport via diffusion
   Formate [extracellular space] ⇌ Formate [cytosol]

11. Guanine reversible transport via proton symport
   Guanine [extracellular space] + H+ [extracellular space] → Guanine [cytosol] + H+ [cytosol]
   Genes: WP_005939832.1

12. H2O transport via diffusion
   H2O [extracellular space] ⇌ H2O [cytosol]
   Genes: WP_005942358.1 (can also be spontaneous)

13. H2St
   Hydrogen sulfide [extracellular space] ⇌ Hydrogen sulfide [cytosol]
   Genes: none (spontaneous)

14. Hypoxanthine reversible transport via proton symport
   H+ [extracellular space] + Hypoxanthine [extracellular space] → H+ [cytosol] + Hypoxanthine [cytosol]
   Genes: WP_005939832.1

15. Potassium reversible transport  via proton symport
   H+ [extracellular space] + Potassium [extracellular space] → H+ [cytosol] + Potassium [cytosol]
   Genes: WP_005936292.1 or WP_005939149.1

16. LYStiDF
   L-Lysine [extracellular space] ⇌ L-Lysine [cytosol]
   Genes: WP_005942584.1

17. Methanol diffusion
   Methanol [extracellular space] ⇌ Methanol [cytosol]

18. Sodium proton antiporter  HNA is 11
   Sodium [cytosol] + H+ [extracellular space] → H+ [cytosol] + Sodium [extracellular space]
   Genes: WP_005938283.1 or WP_005938286.1 or WP_005938289.1 or WP_005938299.1 or WP_005939524.1 or WP_024332996.1 or WP_051139488.1

19. Ammonia reversible transport
   Ammonium [extracellular space] ⇌ Ammonium [cytosol]
   Genes: WP_005944176.1 (can also be spontaneous)

20. O2 transport  diffusion
   O2 [extracellular space] ⇌ O2 [cytosol]
   Genes: none (spontaneous)

21. Pantothenate reversible transport via proton symport
   H+ [extracellular space] + (R)-Pantothenate [extracellular space] ⇌ H+ [cytosol] + (R)-Pantothenate [cytosol]
   Genes: WP_081597730.1

22. L proline reversible transport via proton symport
   H+ [extracellular space] + L-Proline [extracellular space] ⇌ H+ [cytosol] + L-Proline [cytosol]
   Genes: WP_005937461.1 or WP_005938190.1

23. Na+/Proline-L symporter
   Sodium [extracellular space] + L-Proline [extracellular space] → Sodium [cytosol] + L-Proline [cytosol]
   Genes: WP_005937461.1

24. Spermidine transport out via proton antiport
   Spermidine [cytosol] + H+ [extracellular space] → H+ [cytosol] + Spermidine [extracellular space]
   Genes: WP_005939522.1

25. Ornithine transport via diffusion
   Ornithine [extracellular space] ⇌ Ornithine [cytosol]
   Genes: WP_005942584.1

26. Putrescine/ornithine antiporter
   Ornithine [cytosol] + Putrescine [extracellular space] ⇌ Putrescine [cytosol] + Ornithine [extracellular space]

Subsystem: Transport, extracellular